# RNA processing > RNA modification > thiolation > CTU1-URM1 pathway > adenylyltransferase (CNX5)

Organism: Quercus lobata
Source: MapMan bin assignment (PLAZA 5.0)

Genes assigned to this bin (1):
- CNX5 (co-factor for nitrate, reductase and xanthine dehydrogenase 5)

Identifier: 16.5.5.1.3
Parent bin: RNA processing > RNA modification > thiolation > CTU1-URM1 pathway
